Organism: Vibrio marinisediminis. Proteins placed by automatic annotation (unreviewed entries).

Sub-pathway: carbamoyl phosphate from L-arginine
Step 1 of 2: arginine deiminase (EC 3.5.3.6). Genes: arcA (H2O73_07195, A0A7W2FPX8)
  L-arginine + H2O = L-citrulline + NH4(+) [RHEA:19597]

Pathway: L-arginine degradation via ADI pathway (amino-acid degradation) in Vibrio marinisediminis.
